L-threonine biosynthesis in Ostreibacterium oceani

Class: Amino-acid biosynthesis. Proteins placed by automatic annotation (unreviewed entries).

Sub-pathway: L-threonine from L-aspartate
Step 1 of 5: aspartate kinase (EC 2.7.2.4). Genes: GCU85_00745 (A0A6N7EUZ6)
  L-aspartate + ATP = 4-phospho-L-aspartate + ADP [RHEA:23776]
Step 2 of 5: aspartate-semialdehyde dehydrogenase (EC 1.2.1.11). Genes: asd (GCU85_08685, A0A6N7EZ14)
  L-aspartate 4-semialdehyde + phosphate + NADP(+) = 4-phospho-L-aspartate + NADPH + H(+) [RHEA:24284]
Step 3 of 5: homoserine dehydrogenase (EC 1.1.1.3). Genes: GCU85_02450 (A0A6N7F168)
  L-homoserine + NAD(+) = L-aspartate 4-semialdehyde + NADH + H(+) [RHEA:15757]
